Organism: Roseovarius mucosus. Proteins placed by automatic annotation (unreviewed entries).

Sub-pathway: malonyl-CoA from acetyl-CoA
Step 1 of 1: biotin carboxylase (EC 6.3.4.14). Genes: accC (ROSMUCSMR3_03723, A0A1V0RTS7)
  N(6)-biotinyl-L-lysyl-[protein] + hydrogencarbonate + ATP = N(6)-carboxybiotinyl-L-lysyl-[protein] + ADP + phosphate + H(+) [RHEA:13501]
Step 1 of 1: acetyl-CoA carboxytransferase (EC 2.1.3.15). Genes: accA (ROSMUCSMR3_01004, A0A1V0RL38), accD (ROSMUCSMR3_00999, A0A1V0RL63)
  N(6)-carboxybiotinyl-L-lysyl-[protein] + acetyl-CoA = N(6)-biotinyl-L-lysyl-[protein] + malonyl-CoA [RHEA:54728]

Pathway: malonyl-CoA biosynthesis (lipid metabolism) in Roseovarius mucosus.
